# Protein translocation > peroxisome > PEX19 insertion system > membrane anchor component PEX3

Organism: Oryza brachyantha
Source: MapMan bin assignment (PLAZA 5.0)

Genes assigned to this bin (1):
- OB09G13450

Identifier: 23.4.2.2
Parent bin: Protein translocation > peroxisome > PEX19 insertion system
